Mureine biosynthesis in Ignavibacteriales bacterium

Genome GCA_015709675.1 (Other_Bacteria); 11 of 11 orthologous groups present.

- MurA, UDP-N-acetylglucosamine enolpyruvyl transferase (COG0766; EC 2.5.1.7): HRU80_11300 (QOJ29431.1, 421 aa)
  phosphoenolpyruvate + UDP-N-acetyl-alpha-D-glucosamine = UDP-N-acetyl-3-O-(1-carboxyvinyl)-alpha-D-glucosamine + phosphate
- MurB, UDP-N-acetylmuramate dehydrogenase (COG0812; 1.3.1.98): HRU80_09230 (QOJ29055.1, 342 aa)
  UDP-N-acetyl-alpha-D-muramate + NADP(+) = UDP-N-acetyl-3-O-(1-carboxyvinyl)-alpha-D-glucosamine + NADPH + H(+)
- MurC, UDP-N-acetylmuramate-alanine ligase (COG0773; EC 6.3.2.8): HRU80_13585 (QOJ29847.1, 458 aa)
  UDP-N-acetyl-alpha-D-muramate + L-alanine + ATP = UDP-N-acetyl-alpha-D-muramoyl-L-alanine + ADP + phosphate + H(+)
- MurD, UDP-N-acetylmuramoylalanine-D-glutamate ligase (COG0771; EC 6.3.2.9): HRU80_13600 (QOJ29850.1, 449 aa)
  UDP-N-acetyl-alpha-D-muramoyl-L-alanine + D-glutamate + ATP = UDP-N-acetyl-alpha-D-muramoyl-L-alanyl-D-glutamate + ADP + phosphate + H(+)
- MurE, UDP-N-acetylmuramyl tripeptide synthase (COG0769; EC 6.3.2.13): HRU80_13615 (QOJ29853.1, 489 aa)
  UDP-N-acetyl-alpha-D-muramoyl-L-alanyl-D-glutamate + meso-2,6-diaminopimelate + ATP = UDP-N-acetyl-alpha-D-muramoyl-L-alanyl-gamma-D-glutamyl-meso-2,6-diaminopimelate + ADP + phosphate + H(+)
- MurF, UDP-N-acetylmuramyl pentapeptide synthase (COG0770; EC 6.3.2.10): HRU80_13610 (QOJ29852.1, 464 aa)
  UDP-N-acetyl-alpha-D-muramoyl-L-alanyl-gamma-D-glutamyl-L-lysine + D-alanyl-D-alanine + ATP = UDP-N-acetyl-alpha-D-muramoyl-L-alanyl-gamma-D-glutamyl-L-lysyl-D-alanyl-D-alanine + ADP + phosphate + H(+)
- Rfe, UDP-N-acetylmuramyl pentapeptide phosphotransferase/UDP-N-acetylglucosamine-1-phosphate transferase (COG0472; EC 2.7.8.13): HRU80_13605 (QOJ29851.1, 369 aa)
  UDP-N-acetyl-alpha-D-muramoyl-L-alanyl-gamma-D-glutamyl-L-lysyl-D-alanyl-D-alanine + di-trans,octa-cis-undecaprenyl phosphate = Mur2Ac(oyl-L-Ala-gamma-D-Glu-L-Lys-D-Ala-D-Ala)-di-trans,octa-cis-undecaprenyl diphosphate + UMP
- MurG, UDP-N-acetylglucosamine:LPS N-acetylglucosamine transferase (COG0707; EC 2.4.1.227): HRU80_03715 (QOJ28026.1, 378 aa), HRU80_13590 (QOJ29848.1, 365 aa)
  Mur2Ac(oyl-L-Ala-gamma-D-Glu-L-Lys-D-Ala-D-Ala)-di-trans,octa-cis-undecaprenyl diphosphate + UDP-N-acetyl-alpha-D-glucosamine = beta-D-GlcNAc-(1->4)-Mur2Ac(oyl-L-Ala-gamma-D-Glu-L-Lys-D-Ala-D-Ala)-di-trans,octa-cis-undecaprenyl diphosphate + UDP + H(+)
- MurI, Glutamate racemase (COG0796; EC 5.1.1.3): HRU80_08090 (QOJ28845.1, 311 aa), HRU80_14605 (QOJ30031.1, 277 aa)
  L-glutamate = D-glutamate
- DdlA, D-alanine-D-alanine ligase (COG1181; EC 6.3.2.4): HRU80_01780 (QOJ27662.1, 354 aa), HRU80_01785 (QOJ30426.1, 290 aa), HRU80_05550 (QOJ30463.1, 349 aa), HRU80_13235 (QOJ29784.1, 329 aa)
  2 D-alanine + ATP = D-alanyl-D-alanine + ADP + phosphate + H(+)
- Alr, Alanine racemase (COG0787; EC 5.1.1.1): HRU80_10580 (QOJ29302.1, 366 aa)
  L-alanine = D-alanine
